L-tyrosine biosynthesis in Cryobacterium tepidiphilum

Class: Amino-acid biosynthesis. Proteins placed by automatic annotation (unreviewed entries).

Sub-pathway: (4-hydroxyphenyl)pyruvate from prephenate (NAD(+) route)
Step 1 of 1: prephenate dehydrogenase (EC 1.3.1.12). Genes: EEJ31_03255 (A0A3M8LPT4)
  prephenate + NAD(+) = 3-(4-hydroxyphenyl)pyruvate + CO2 + NADH [RHEA:13869]
